Fatty acid biosynthesis - Candidatus Protochlamydia amoebophila
KEGG pathway pcu00061
Organism: Candidatus Protochlamydia amoebophila (Prokaryotes > Bacteria > Chlamydiota > Protochlamydia)
Projected from a reference pathway through KEGG orthologs, so not all of it need apply to this organism.
Class: Metabolism > Lipid metabolism

Fatty acid biosynthesis, elongation (module M00083, complete in this genome):
1) Acetyl-[acyl-carrier protein] + Malonyl-[acyl-carrier protein] => Acetoacetyl-[acp]. Acetyl-[acyl-carrier protein] + Malonyl-[acyl-carrier protein] <=> Acetoacetyl-[acp] + CO2 + Acyl-carrier protein (R04355, EC 2.3.1.179). Catalysed by 3-oxoacyl-[acyl-carrier-protein] synthase II: PC_RS05965.
2) Acetoacetyl-[acp] <=> (3R)-3-Hydroxybutanoyl-[acyl-carrier protein]. (3R)-3-Hydroxybutanoyl-[acyl-carrier protein] + NADP+ <=> Acetoacetyl-[acp] + NADPH + H+ (R04533, EC 1.1.1.100). Catalysed by 3-oxoacyl-[acyl-carrier protein] reductase: PC_RS05570, PC_RS08230.
3) (3R)-3-Hydroxybutanoyl-[acyl-carrier protein] <=> But-2-enoyl-[acyl-carrier protein]. (3R)-3-Hydroxybutanoyl-[acyl-carrier protein] <=> But-2-enoyl-[acyl-carrier protein] + H2O (R04428, EC 4.2.1.59). Catalysed by 3-hydroxyacyl-[acyl-carrier-protein] dehydratase: PC_RS01970.
4) But-2-enoyl-[acyl-carrier protein] <=> Butyryl-[acp]. Butyryl-[acp] + NAD+ <=> But-2-enoyl-[acyl-carrier protein] + NADH + H+ (R04429, EC 1.3.1.9). Catalysed by enoyl-[acyl-carrier protein] reductase I: PC_RS05550. Alternatively: Butyryl-[acp] + NADP+ <=> But-2-enoyl-[acyl-carrier protein] + NADPH + H+ (R04430, EC 1.3.1.10). Catalysed by enoyl-[acyl-carrier protein] reductase I: PC_RS05550.
5) Butyryl-[acp] + Malonyl-[acyl-carrier protein] => 3-Oxohexanoyl-[acp]. Butyryl-[acp] + Malonyl-[acyl-carrier protein] <=> 3-Oxohexanoyl-[acp] + CO2 + Acyl-carrier protein (R04952, EC 2.3.1.179). Catalysed by 3-oxoacyl-[acyl-carrier-protein] synthase II: PC_RS05965.
6) 3-Oxohexanoyl-[acp] <=> (3R)-3-Hydroxyhexanoyl-[acyl-carrier protein]. (3R)-3-Hydroxyhexanoyl-[acyl-carrier protein] + NADP+ <=> 3-Oxohexanoyl-[acp] + NADPH + H+ (R04953, EC 1.1.1.100). Catalysed by 3-oxoacyl-[acyl-carrier protein] reductase: PC_RS05570, PC_RS08230.
7) (3R)-3-Hydroxyhexanoyl-[acyl-carrier protein] <=> trans-Hex-2-enoyl-[acp]. (3R)-3-Hydroxyhexanoyl-[acyl-carrier protein] <=> trans-Hex-2-enoyl-[acp] + H2O (R04954, EC 4.2.1.59). Catalysed by 3-hydroxyacyl-[acyl-carrier-protein] dehydratase: PC_RS01970.
8) trans-Hex-2-enoyl-[acp] <=> Hexanoyl-[acp]. Hexanoyl-[acp] + NAD+ <=> trans-Hex-2-enoyl-[acp] + NADH + H+ (R04955, EC 1.3.1.9). Catalysed by enoyl-[acyl-carrier protein] reductase I: PC_RS05550. Alternatively: Hexanoyl-[acp] + NADP+ <=> trans-Hex-2-enoyl-[acp] + NADPH + H+ (R04956, EC 1.3.1.10). Catalysed by enoyl-[acyl-carrier protein] reductase I: PC_RS05550.
9) Hexanoyl-[acp] + Malonyl-[acyl-carrier protein] => 3-Oxooctanoyl-[acp]. Hexanoyl-[acp] + Malonyl-[acyl-carrier protein] <=> 3-Oxooctanoyl-[acp] + CO2 + Acyl-carrier protein (R04957, EC 2.3.1.179). Catalysed by 3-oxoacyl-[acyl-carrier-protein] synthase II: PC_RS05965.
10) 3-Oxooctanoyl-[acp] <=> (3R)-3-Hydroxyoctanoyl-[acyl-carrier protein]. (3R)-3-Hydroxyoctanoyl-[acyl-carrier protein] + NADP+ <=> 3-Oxooctanoyl-[acp] + NADPH + H+ (R04536, EC 1.1.1.100). Catalysed by 3-oxoacyl-[acyl-carrier protein] reductase: PC_RS05570, PC_RS08230.
11) (3R)-3-Hydroxyoctanoyl-[acyl-carrier protein] <=> trans-Oct-2-enoyl-[acp]. (3R)-3-Hydroxyoctanoyl-[acyl-carrier protein] <=> trans-Oct-2-enoyl-[acp] + H2O (R04537, EC 4.2.1.59). Catalysed by 3-hydroxyacyl-[acyl-carrier-protein] dehydratase: PC_RS01970.
12) trans-Oct-2-enoyl-[acp] <=> Octanoyl-[acp]. Octanoyl-[acp] + NAD+ <=> trans-Oct-2-enoyl-[acp] + NADH + H+ (R04958, EC 1.3.1.9). Catalysed by enoyl-[acyl-carrier protein] reductase I: PC_RS05550. Alternatively: Octanoyl-[acp] + NADP+ <=> trans-Oct-2-enoyl-[acp] + NADPH + H+ (R04959, EC 1.3.1.10). Catalysed by enoyl-[acyl-carrier protein] reductase I: PC_RS05550.
13) Octanoyl-[acp] + Malonyl-[acyl-carrier protein] => 3-Oxodecanoyl-[acp]. Octanoyl-[acp] + Malonyl-[acyl-carrier protein] <=> 3-Oxodecanoyl-[acp] + CO2 + Acyl-carrier protein (R04960, EC 2.3.1.179). Catalysed by 3-oxoacyl-[acyl-carrier-protein] synthase II: PC_RS05965.
14) 3-Oxodecanoyl-[acp] <=> (3R)-3-Hydroxydecanoyl-[acyl-carrier protein]. (3R)-3-Hydroxydecanoyl-[acyl-carrier protein] + NADP+ <=> 3-Oxodecanoyl-[acp] + NADPH (R04534, EC 1.1.1.100). Catalysed by 3-oxoacyl-[acyl-carrier protein] reductase: PC_RS05570, PC_RS08230.
15) (3R)-3-Hydroxydecanoyl-[acyl-carrier protein] <=> trans-Dec-2-enoyl-[acp]. (3R)-3-Hydroxydecanoyl-[acyl-carrier protein] <=> trans-Dec-2-enoyl-[acp] + H2O (R04535, EC 4.2.1.59). Catalysed by 3-hydroxyacyl-[acyl-carrier-protein] dehydratase: PC_RS01970.
16) trans-Dec-2-enoyl-[acp] <=> Decanoyl-[acp]. Decanoyl-[acp] + NAD+ <=> trans-Dec-2-enoyl-[acp] + NADH + H+ (R04961, EC 1.3.1.9). Catalysed by enoyl-[acyl-carrier protein] reductase I: PC_RS05550. Alternatively: Decanoyl-[acp] + NADP+ <=> trans-Dec-2-enoyl-[acp] + NADPH + H+ (R04962, EC 1.3.1.10). Catalysed by enoyl-[acyl-carrier protein] reductase I: PC_RS05550.
17) Decanoyl-[acp] + Malonyl-[acyl-carrier protein] => 3-Oxododecanoyl-[acp]. Decanoyl-[acp] + Malonyl-[acyl-carrier protein] <=> 3-Oxododecanoyl-[acp] + CO2 + Acyl-carrier protein (R04963, EC 2.3.1.179). Catalysed by 3-oxoacyl-[acyl-carrier-protein] synthase II: PC_RS05965.
18) 3-Oxododecanoyl-[acp] <=> (3R)-3-Hydroxydodecanoyl-[acyl-carrier protein]. (3R)-3-Hydroxydodecanoyl-[acyl-carrier protein] + NADP+ <=> 3-Oxododecanoyl-[acp] + NADPH + H+ (R04964, EC 1.1.1.100). Catalysed by 3-oxoacyl-[acyl-carrier protein] reductase: PC_RS05570, PC_RS08230.
19) (3R)-3-Hydroxydodecanoyl-[acyl-carrier protein] <=> trans-Dodec-2-enoyl-[acp]. (3R)-3-Hydroxydodecanoyl-[acyl-carrier protein] <=> trans-Dodec-2-enoyl-[acp] + H2O (R04965, EC 4.2.1.59). Catalysed by 3-hydroxyacyl-[acyl-carrier-protein] dehydratase: PC_RS01970.
20) trans-Dodec-2-enoyl-[acp] <=> Dodecanoyl-[acyl-carrier protein]. Dodecanoyl-[acyl-carrier protein] + NAD+ <=> trans-Dodec-2-enoyl-[acp] + NADH + H+ (R04724, EC 1.3.1.9). Catalysed by enoyl-[acyl-carrier protein] reductase I: PC_RS05550. Alternatively: Dodecanoyl-[acyl-carrier protein] + NADP+ <=> trans-Dodec-2-enoyl-[acp] + NADPH + H+ (R04725, EC 1.3.1.10). Catalysed by enoyl-[acyl-carrier protein] reductase I: PC_RS05550.
21) Dodecanoyl-[acyl-carrier protein] + Malonyl-[acyl-carrier protein] => 3-Oxotetradecanoyl-[acp]. Dodecanoyl-[acyl-carrier protein] + Malonyl-[acyl-carrier protein] <=> 3-Oxotetradecanoyl-[acp] + CO2 + Acyl-carrier protein (R04726, EC 2.3.1.179). Catalysed by 3-oxoacyl-[acyl-carrier-protein] synthase II: PC_RS05965.
22) 3-Oxotetradecanoyl-[acp] <=> (3R)-3-Hydroxytetradecanoyl-[acyl-carrier protein]. (3R)-3-Hydroxytetradecanoyl-[acyl-carrier protein] + NADP+ <=> 3-Oxotetradecanoyl-[acp] + NADPH + H+ (R04566, EC 1.1.1.100). Catalysed by 3-oxoacyl-[acyl-carrier protein] reductase: PC_RS05570, PC_RS08230.
23) (3R)-3-Hydroxytetradecanoyl-[acyl-carrier protein] <=> trans-Tetradec-2-enoyl-[acp]. (3R)-3-Hydroxytetradecanoyl-[acyl-carrier protein] <=> trans-Tetradec-2-enoyl-[acp] + H2O (R04568, EC 4.2.1.59). Catalysed by 3-hydroxyacyl-[acyl-carrier-protein] dehydratase: PC_RS01970.
24) trans-Tetradec-2-enoyl-[acp] <=> Tetradecanoyl-[acp]. Tetradecanoyl-[acp] + NAD+ <=> trans-Tetradec-2-enoyl-[acp] + NADH + H+ (R04966, EC 1.3.1.9). Catalysed by enoyl-[acyl-carrier protein] reductase I: PC_RS05550. Alternatively: Tetradecanoyl-[acp] + NADP+ <=> trans-Tetradec-2-enoyl-[acp] + NADPH + H+ (R04967, EC 1.3.1.10). Catalysed by enoyl-[acyl-carrier protein] reductase I: PC_RS05550.
25) Tetradecanoyl-[acp] + Malonyl-[acyl-carrier protein] => 3-Oxohexadecanoyl-[acp]. Tetradecanoyl-[acp] + Malonyl-[acyl-carrier protein] <=> 3-Oxohexadecanoyl-[acp] + CO2 + Acyl-carrier protein (R04968, EC 2.3.1.179). Catalysed by 3-oxoacyl-[acyl-carrier-protein] synthase II: PC_RS05965.
26) 3-Oxohexadecanoyl-[acp] <=> (3R)-3-Hydroxypalmitoyl-[acyl-carrier protein]. (3R)-3-Hydroxypalmitoyl-[acyl-carrier protein] + NADP+ <=> 3-Oxohexadecanoyl-[acp] + NADPH + H+ (R04543, EC 1.1.1.100). Catalysed by 3-oxoacyl-[acyl-carrier protein] reductase: PC_RS05570, PC_RS08230.
27) (3R)-3-Hydroxypalmitoyl-[acyl-carrier protein] <=> trans-Hexadec-2-enoyl-[acp]. (3R)-3-Hydroxypalmitoyl-[acyl-carrier protein] <=> trans-Hexadec-2-enoyl-[acp] + H2O (R04544, EC 4.2.1.59). Catalysed by 3-hydroxyacyl-[acyl-carrier-protein] dehydratase: PC_RS01970.
28) trans-Hexadec-2-enoyl-[acp] <=> Hexadecanoyl-[acp]. Hexadecanoyl-[acp] + NAD+ <=> trans-Hexadec-2-enoyl-[acp] + NADH + H+ (R04969, EC 1.3.1.9). Catalysed by enoyl-[acyl-carrier protein] reductase I: PC_RS05550. Alternatively: Hexadecanoyl-[acp] + NADP+ <=> trans-Hexadec-2-enoyl-[acp] + NADPH + H+ (R04970, EC 1.3.1.10). Catalysed by enoyl-[acyl-carrier protein] reductase I: PC_RS05550.

Fatty acid biosynthesis, initiation (module M00082, complete in this genome):
1) Acetyl-CoA <=> Malonyl-CoA. ATP + Acetyl-CoA + HCO3- <=> ADP + Orthophosphate + Malonyl-CoA (R00742, EC 6.4.1.2). Catalysed by acetyl-CoA carboxylase, biotin carboxylase subunit: PC_RS03705; acetyl-CoA carboxylase carboxyl transferase subunit alpha: PC_RS05610; acetyl-CoA carboxylase carboxyl transferase subunit beta: PC_RS01310; acetyl-CoA carboxylase biotin carboxyl carrier protein: PC_RS03700.
2) Malonyl-CoA => Malonyl-[acyl-carrier protein]. Malonyl-CoA + Acyl-carrier protein <=> CoA + Malonyl-[acyl-carrier protein] (R01626, EC 2.3.1.39). Catalysed by [acyl-carrier-protein] S-malonyltransferase: PC_RS08235.
3) From the substrate of step 1: Acetyl-CoA => Acetyl-[acyl-carrier protein]. Reaction R01624. No gene is listed for this step.
4) Acetyl-[acyl-carrier protein] + Malonyl-[acyl-carrier protein] => Acetoacetyl-[acp]. Reaction R04355 (PC_RS05965), as in step 1 of module M00083.
- Alternative to steps 3-4: Acetyl-CoA + Malonyl-[acyl-carrier protein] => Acetoacetyl-[acp]. Acetyl-CoA + Malonyl-[acyl-carrier protein] <=> Acetoacetyl-[acp] + CoA + CO2 (R10707, EC 2.3.1.180). Catalysed by 3-oxoacyl-[acyl-carrier-protein] synthase III: PC_RS08240.

Further reactions:
- Acyl-[acyl-carrier protein] + Malonyl-[acyl-carrier protein] => 3-Oxoacyl-[acyl-carrier protein]. Acyl-[acyl-carrier protein] + Malonyl-[acyl-carrier protein] <=> 3-Oxoacyl-[acyl-carrier protein] + CO2 + Acyl-carrier protein (R02768, EC 2.3.1.179). Catalysed by 3-oxoacyl-[acyl-carrier-protein] synthase II: PC_RS05965.
- 3-Oxoacyl-[acyl-carrier protein] <=> (3R)-3-Hydroxyacyl-[acyl-carrier protein]. (3R)-3-Hydroxyacyl-[acyl-carrier protein] + NADP+ <=> 3-Oxoacyl-[acyl-carrier protein] + NADPH + H+ (R02767, EC 1.1.1.100). Catalysed by 3-oxoacyl-[acyl-carrier protein] reductase: PC_RS05570, PC_RS08230.
- (3R)-3-Hydroxyacyl-[acyl-carrier protein] <=> trans-2,3-Dehydroacyl-[acyl-carrier protein]. (3R)-3-Hydroxyacyl-[acyl-carrier protein] <=> trans-2,3-Dehydroacyl-[acyl-carrier protein] + H2O (R10208, EC 4.2.1.59). Catalysed by 3-hydroxyacyl-[acyl-carrier-protein] dehydratase: PC_RS01970.
- trans-2,3-Dehydroacyl-[acyl-carrier protein] <=> Acyl-[acyl-carrier protein]. Acyl-[acyl-carrier protein] + NAD+ <=> trans-2,3-Dehydroacyl-[acyl-carrier protein] + NADH + H+ (R01403, EC 1.3.1.9). Catalysed by enoyl-[acyl-carrier protein] reductase I: PC_RS05550.
- trans-2,3-Dehydroacyl-[acyl-carrier protein] <=> Acyl-[acyl-carrier protein]. Acyl-[acyl-carrier protein] + NADP+ <=> trans-2,3-Dehydroacyl-[acyl-carrier protein] + NADPH + H+ (R01404, EC 1.3.1.10). Catalysed by enoyl-[acyl-carrier protein] reductase I: PC_RS05550.
- Hexadecanoyl-[acp] + Malonyl-[acyl-carrier protein] => 3-Oxostearoyl-[acp]. Hexadecanoyl-[acp] + Malonyl-[acyl-carrier protein] <=> 3-Oxostearoyl-[acp] + Acyl-carrier protein + CO2 (R07762, EC 2.3.1.179). Catalysed by 3-oxoacyl-[acyl-carrier-protein] synthase II: PC_RS05965.
- 3-Oxostearoyl-[acp] <=> (3R)-3-Hydroxyoctadecanoyl-[acyl-carrier protein]. 3-Oxostearoyl-[acp] + NADPH + H+ <=> (3R)-3-Hydroxyoctadecanoyl-[acyl-carrier protein] + NADP+ (R07763, EC 1.1.1.100). Catalysed by 3-oxoacyl-[acyl-carrier protein] reductase: PC_RS05570, PC_RS08230.
- (3R)-3-Hydroxyoctadecanoyl-[acyl-carrier protein] <=> (2E)-Octadecenoyl-[acp]. (3R)-3-Hydroxyoctadecanoyl-[acyl-carrier protein] <=> (2E)-Octadecenoyl-[acp] + H2O (R07764, EC 2.3.1.-, 4.2.1.-). Catalysed by 3-hydroxyacyl-[acyl-carrier-protein] dehydratase: PC_RS01970.
- (2E)-Octadecenoyl-[acp] <=> Octadecanoyl-[acyl-carrier protein]. (2E)-Octadecenoyl-[acp] + NADH + H+ <=> Octadecanoyl-[acyl-carrier protein] + NAD+ (R07765, EC 1.3.1.9). Catalysed by enoyl-[acyl-carrier protein] reductase I: PC_RS05550.

Other genes on the map:
- PC_RS08225: unnamed protein product [K02078]

Modules complete in this genome:
- Fatty acid biosynthesis, initiation (M00082)
- Fatty acid biosynthesis, elongation (M00083)
